EMBL GEMs Mycoplasma penetrans HF 2: genome-scale metabolic model of Mycoplasma penetrans HF 2
Built automatically with CarveMe from the RefSeq genome (Machado et al. 2018, PMID 30192979).

The model has 670 reactions, 548 metabolites and 167 genes. Metabolites by compartment: cytosol 391, extracellular space 101, periplasm 56.
The model file names no subsystems; reactions are grouped by the subsystem or pathway that their identifiers have in BiGG, VMH, KEGG or MetaCyc, so a group may be only a fragment of its pathway.

Subsystems (reactions, genes):
- Exchange and demand reactions: 101, 0
- Glycerophospholipid metabolism: 71, 9
- Transport: 57, 16
- Nucleotide Salvage Pathway: 55, 24
- Cofactor and Prosthetic Group Biosynthesis: 44, 20
- Alternate Carbon Metabolism: 39, 23
- Transport, Inner Membrane: 36, 7
- Transport, extracellular: 25, 3
- Glycolysis / Gluconeogenesis: 19, 20
- Purine and Pyrimidine Biosynthesis: 17, 14
- Transport, Outer Membrane Porin: 13, 0
- Cell Envelope Biosynthesis: 12, 1
- Membrane Lipid Metabolism: 10, 0
- Arginine and proline metabolism: 9, 3
- Reactions with no subsystem: 9, 4
- Membrane Metabolism: 9, 0
- Inorganic Ion Transport and Metabolism: 9, 2
- Pentose phosphate pathway: 9, 7
- Folate Metabolism: 7, 5
- Methionine Metabolism: 6, 3
- Fatty acid synthesis: 6, 0
- Carbohydrates and related molecules: 5, 3
- Oxidative Phosphorylation: 5, 4
- Nucleotides and nucleic acids: 5, 1
- Pyruvate metabolism: 4, 3
- Nucleotide Metabolism: 3, 2
- Glycerolipid metabolism: 3, 3
- Nitrogen metabolism: 3, 2
- Butanoate metabolism: 3, 1
- Transport, Outer Membrane: 3, 0
- Fatty Acid Metabolism: 3, 0
- Amino Acid Metabolism: 3, 1
- Citric Acid Cycle: 3, 0
- Anaplerotic Reactions: 3, 2
- Valine, leucine, and isoleucine metabolism: 2, 0
- Nucleotides: 2, 1
- Tryptophan metabolism: 2, 2
- Histidine metabolism: 2, 1
- Methylglyoxal Metabolism: 2, 2
- Cysteine Metabolism: 2, 2
- Alanine and Aspartate Metabolism: 2, 1
- Aromatic Compound degradation: 2, 0
- Starch and sucrose metabolism: 2, 1
- Glycine, serine and threonine metabolism: 2, 0
- Pyrimidine metabolism: 2, 1
- Folate biosynthesis: 2, 0
- Putative Transporters: 2, 1
- Glycine and Serine Metabolism: 2, 1
- Glutathione metabolism: 2, 1
- Tyrosine, Tryptophan, and Phenylalanine Metabolism: 2, 1
- Biomass and maintenance functions: 2, 3
- Gluconeogenesis: 2, 0
- Glycogen and sucrose metabolism: 2, 0
- Glycine, serine, alanine, and threonine metabolism: 2, 1
- Carbohydrate Metabolism: 1, 1
- IMP Biosynthesis: 1, 0
- Purine metabolism: 1, 0
- Sulfur metabolism: 1, 0
- ARG transport: 1, 0
- Threonine and Lysine Metabolism: 1, 0
- Cellulose Metabolism: 1, 0
- Transport, ABC system: 1, 0
- Alternate Carbon and Nitrogen source, Amines and Polyamines Metabolism: 1, 0
- Fructose and mannose metabolism: 1, 1
- Phosphate and sulfur: 1, 0
- Energy Metabolism: 1, 0
- Membrane bioenergetics: 1, 1
- One carbon pool by folate: 1, 0
- Glyoxylate Metabolism: 1, 0
- Central Metabolism: 1, 0
- NAD Metabolism: 1, 1
- Nicotinate and nicotinamide metabolism: 1, 1
- Nitrite metabolism: 1, 1
- TCA cycle: 1, 1
- Raffinose Metabolism: 1, 1

Biomass reaction Biomass reaction: 0.000215957 10-Formyltetrahydrofolate + 0.497466 L-Alanine + 0.000215957 S-Adenosyl-L-methionine + 0.286451 L-Arginine + 0.233442 L-Asparagine + 0.233442 L-Aspartate + 52.4155 ATP + 0.00504062 Calcium + 0.00504062 Chloride + 0.000557809 Coenzyme A + 9.68419e-05 Co2+ + 0.129292 CTP + 0.000686609 Cu2+ + 0.0886878 L-Cysteine + 0.0253397 DATP + 0.0261638 DCTP + 0.0261638 DGTP + 0.0253397 DTTP + 0.000215957 Flavin adenine dinucleotide oxidized + 0.00650293 Fe2+ + 0.00756142 Fe3+ + 0.254849 L-Glutamine + 0.254849 L-Glutamate + 0.59329 Glycine + 0.208303 GTP + 47.0666 H2O + 0.0917461 L-Histidine + 0.281354 L-Isoleucine + 0.189029 Potassium + 0.436303 L-Leucine + 0.332324 L-Lysine + 0.148832 L-Methionine + 0.00840103 Magnesium + 0.000215957 5,10-Methylenetetrahydrofolate + 0.000669178 Mn2+ + 9.68419e-05 Menaquinol 8 + 0.00177318 Nicotinamide adenine dinucleotide + 0.000432883 Nicotinamide adenine dinucleotide phosphate + 0.179414 L-Phenylalanine + 0.214074 L-Proline + 0.000215957 Pyridoxal 5'-phosphate + 0.000215957 Riboflavin + 0.208977 L-Serine + 0.004201 Sulfate + 0.000215957 5,6,7,8-Tetrahydrofolate + 0.000215957 Thiamine diphosphate + 0.245675 L-Threonine + 0.0550478 L-Tryptophan + 0.133541 L-Tyrosine + 0.0968419 Undecaprenyl-diphospho-N-acetylmuramoyl-(N-acetylglucosamine)-L-ala-D-glu-meso-2,6-diaminopimeloyl-D-ala-D-ala + 0.139553 UTP + 0.409798 L-Valine + 0.000330231 Zinc => 52.2462 ADP + 52.2462 H+ + 52.242 Phosphate + 0.749462 Diphosphate